A KEGG organism pathway
Organism: Variovorax xiamenensis (Prokaryotes > Bacteria > Betaproteobacteria > Variovorax)
The steps and any description are KEGG's general ones. This genome's genes are matched to them by orthology.
Only part of this genome's gene assignments is listed here.

Reaction sequence 1 (genes listed for only part of it):
(1) 3-Methyl-2-oxobutanoic acid => 2-Dehydropantoate. 5,10-Methylenetetrahydrofolate + 3-Methyl-2-oxobutanoic acid + H2O <=> Tetrahydrofolate + 2-Dehydropantoate (R01226, EC 2.1.2.11). Catalysed by 3-methyl-2-oxobutanoate hydroxymethyltransferase: panB (SFB74_26025).
(2) 2-Dehydropantoate <=> (R)-Pantoate. Reaction R02472.
(3) New starting compound: Spermine => 3-Aminopropanal. Reaction R09076.
(4) 3-Aminopropanal => beta-Alanine. 3-Aminopropanal + NAD+ + H2O <=> beta-Alanine + NADH + H+ (R00904, EC 1.2.1.3). Catalysed by aldehyde dehydrogenase (NAD+): SFB74_14655.
(5) (R)-Pantoate + beta-Alanine => Pantothenate. ATP + (R)-Pantoate + beta-Alanine <=> AMP + Diphosphate + Pantothenate (R02473, EC 6.3.2.1). Catalysed by pantoate--beta-alanine ligase: panC (SFB74_26030).

Further reactions:
- Pantetheine 4'-phosphate <=> Dephospho-CoA. ATP + Pantetheine 4'-phosphate <=> Diphosphate + Dephospho-CoA (R03035, EC 2.7.7.3). Catalysed by pantetheine-phosphate adenylyltransferase: coaD (SFB74_27620).
- Dephospho-CoA => CoA. ATP + Dephospho-CoA <=> ADP + CoA (R00130, EC 2.7.1.24). Catalysed by dephospho-CoA kinase: coaE (SFB74_26390).
- CoA + Apo-[acyl-carrier protein] => Acyl-carrier protein + Adenosine 3',5'-bisphosphate. CoA + Apo-[acyl-carrier protein] <=> Adenosine 3',5'-bisphosphate + Acyl-carrier protein (R01625, EC 2.7.8.7). Catalysed by holo-[acyl-carrier protein] synthase: acpS (SFB74_08720).
- Pyruvate => (S)-2-Acetolactate. (S)-2-Acetolactate + CO2 <=> 2 Pyruvate (R00226, EC 2.2.1.6). Catalysed by acetolactate synthase I/III small subunit: ilvN (SFB74_14835).
- (S)-2-Acetolactate => (R)-2,3-Dihydroxy-3-methylbutanoate. (R)-2,3-Dihydroxy-3-methylbutanoate + NADP+ <=> (S)-2-Acetolactate + NADPH + H+ (R04439, EC 1.1.1.86). Catalysed by ketol-acid reductoisomerase: ilvC (SFB74_14845).
- (R)-2,3-Dihydroxy-3-methylbutanoate => 3-Methyl-2-oxobutanoic acid. (R)-2,3-Dihydroxy-3-methylbutanoate <=> 3-Methyl-2-oxobutanoic acid + H2O (R04441, EC 4.2.1.9). Catalysed by dihydroxy-acid dehydratase: ilvD (SFB74_01800), ilvD (SFB74_18205), ilvD (SFB74_19420).
- 5,6-Dihydrouracil => 3-Ureidopropionate. 5,6-Dihydrouracil + H2O <=> 3-Ureidopropionate (R02269, EC 3.5.2.2). Catalysed by dihydropyrimidinase: hydA (SFB74_00050).

This pathway is Pantothenate and CoA biosynthesis - Variovorax xiamenensis.
KEGG pathway vaw00770
Class: Metabolism > Metabolism of cofactors and vitamins

Modules complete in this genome:
- Valine/isoleucine biosynthesis, pyruvate => valine / 2-oxobutanoate => isoleucine (M00019)
- Coenzyme A biosynthesis, pantothenate => CoA (M00120)
